Steroid degradation - Massilia violaceinigra
KEGG pathway mass00984
Organism: Massilia violaceinigra (Prokaryotes > Bacteria > Betaproteobacteria > Massilia)
The steps and any description are KEGG's general ones. This genome's genes are matched to them by orthology.
Only part of this genome's gene assignments is listed here.
Class: Metabolism > Xenobiotics biodegradation and metabolism

[Reactions]
* Cholesterol => Cholest-4-en-3-one. Cholesterol + Oxygen <=> Cholest-4-en-3-one + Hydrogen peroxide (R01459, EC 1.1.3.6). Catalysed by cholesterol oxidase: CR152_21720.
* 3-[(3aS,4S,5R,7aS)-5-Hydroxy-7a-methyl-1-oxooctahydro-1H-inden-4-yl]-3-oxopropanoyl-CoA => Acetyl-CoA + (3aS,4S,5R,7aS)-5-Hydroxy-7a-methyl-1-oxooctahydro-1H-indene-4-carboxyl-CoA. 3-[(3aS,4S,5R,7aS)-5-Hydroxy-7a-methyl-1-oxooctahydro-1H-inden-4-yl]-3-oxopropanoyl-CoA + CoA <=> (3aS,4S,5R,7aS)-5-Hydroxy-7a-methyl-1-oxooctahydro-1H-indene-4-carboxyl-CoA + Acetyl-CoA (R13479, EC 2.3.1.16). Catalysed by acetyl-CoA acyltransferase: CR152_23855.
* 9-Carboxy-6-methyl-3,7-dioxononanoyl-CoA => Acetyl-CoA + 7-Carboxy-4-methyl-5-oxoheptanoyl-CoA. 9-Carboxy-6-methyl-3,7-dioxononanoyl-CoA + CoA <=> 7-Carboxy-4-methyl-5-oxoheptanoyl-CoA + Acetyl-CoA (R13483, EC 2.3.1.16). Catalysed by acetyl-CoA acyltransferase: CR152_23855.
* 3,24-Dioxocholest-4-en-26-oyl-CoA => Propanoyl-CoA + 3-Oxochol-4-en-24-oyl-CoA. 3,24-Dioxocholest-4-en-26-oyl-CoA + CoA <=> 3-Oxochol-4-en-24-oyl-CoA + Propanoyl-CoA (R13467, EC 2.3.1.16). Catalysed by acetyl-CoA acyltransferase: CR152_23855.
* 3,22-Dioxochol-4-en-24-oyl-CoA => Acetyl-CoA + 3-Oxopregnene-20-carboxyl-CoA. 3,22-Dioxochol-4-en-24-oyl-CoA + CoA <=> 3-Oxopregnene-20-carboxyl-CoA + Acetyl-CoA (R13471, EC 2.3.1.16). Catalysed by acetyl-CoA acyltransferase: CR152_23855.
